Pyridoxal phosphate biosynthesis in Barrientosiimonas endolithica NBRC 110608

Genome GCF_030296655.1 (Actinomycetota); 3 of 8 orthologous groups present.

- dxs, Deoxyxylulose-5-phosphate synthase (COG1154; EC 2.2.1.7): QUE40_RS07135 (WP_289232722.1, 624 aa)
- SNZ1, Pyridoxal 5'-phosphate synthase subunit PdxS (COG0214; EC 4.3.3.6): QUE40_RS08310 (WP_289232855.1, 315 aa)
- SNZ2, Pyridoxal 5'-phosphate synthase subunit PdxT (glutamine amidotransferase) (COG0311; EC 4.3.3.6): QUE40_RS08270 (WP_289232847.1, 198 aa)
Not found in this genome: PdxB (COG1052), pdxA (COG1995), pdxJ (COG0854), pdxK (COG2240), pdxH (COG0259)
